Vancomycin resistance - Mesorhizobium ciceri biovar biserrulae
KEGG pathway mci01502
Organism: Mesorhizobium ciceri biovar biserrulae (Prokaryotes > Bacteria > Alphaproteobacteria > Mesorhizobium)
Projected from a reference pathway through KEGG orthologs, so not all of it need apply to this organism.
Class: Human Diseases > Drug resistance: antimicrobial

Vancomycin (VCM) is a glycopeptide antibiotic agent that inhibits the synthesis of peptidolgycan in the production of bacterial cell walls. It is active in most Gram-positive bacteria and acts by binding to the D-Ala-D-Ala C-terminus of pentapeptide, thus blocking the addition of subunits to the peptidoglycan backbone. The resistance to VCM was first described among enterococci in the late 1980s in Europe. Subsequently, vancomycin-resistant enteococci (VRE) have been observed in many countries. The genes encoding resistance are carried on plasmids that can tranfer themselves from cell to cell and on tranponsons that can jump from plamids to the chromosome. Up to now, at least six resistance operon types are characterized, namely VanA, VanB, VanC, VanD, VanE and VanG. The VanA and VanB operons are detected on plasmids or in the chromosome, whereas the rest are found in the chromosome. In addition, Streptomyces, which is non-pathogenic, non-glycopeptide-producing actinomycete, also shows high-level resistance to VCM. In Streptomyces, novel genes (vanK and vanJ) are characterized with no counterparts found in the resistance clusters of pathogenic bacteria. The expression of vancomycin resistance pathway is induced by the VanS-VanR two component system, and D-Ala-D-Lac or D-Ala-D-Ser dipsipeptides are formed in place of D-Ala-D-Ala dipeptide. Thus, VCM cannot bind to pentadepsipeptide[D-Lac] or pentadepsipeptide[D-Ser]. The D-Ala-D-Lac variation shows high levels of resistance to VCM, especially in VanA type, wheras the D-Ala-D-Ser variation shows low levels of resistance. The modified pepidoglycan can interact with cross-linking enzymes (PBPs), thus cell wall is successfully formed.

Genes:
* Mesci_3069: D-Ala-D-Ala dipeptidase [K08641; EC 3.4.13.22]
* Mesci_3153: D-alanine/D-alanine ligase [K01921; EC 6.3.2.4]
* Mesci_5768: D-alanine--D-alanine ligase [K01921; EC 6.3.2.4]
* Mesci_1221: alanine racemase [K01775; EC 5.1.1.1]
* Mesci_5615: alanine racemase [K01775; EC 5.1.1.1]
* Mesci_3146: UDP-N-acetylmuramoylalanyl-D-glutamyl-2,6-diaminopimelate/D-alanyl-D-alanyl ligase [K01929; EC 6.3.2.10]
* Mesci_3147: phospho-N-acetylmuramoyl-pentapeptide-transferase [K01000; EC 2.7.8.13]
* Mesci_3150: UDP-N-acetylglucosamine--N-acetylmuramyl-(pentapeptide) pyrophosphoryl-undecaprenol N-acetylglucosamine transferase [K02563; EC 2.4.1.227]
